Organism: Erythrobacter sanguineus. Proteins placed by automatic annotation (unreviewed entries).

Member: 3-hydroxyisobutyrate dehydrogenase (EC 1.1.1.31). Genes: SAMN02745193_01528 (A0A1M7SEE5)
  3-hydroxy-2-methylpropanoate + NAD(+) = 2-methyl-3-oxopropanoate + NADH + H(+) [RHEA:17681]

Pathway: L-valine degradation (amino-acid degradation) in Erythrobacter sanguineus.
